# Pyrimidine metabolism - Streptococcus pluranimalium
KEGG pathway splr00240
Organism: Streptococcus pluranimalium (Prokaryotes > Bacteria > Bacilli > Streptococcus)
The steps and any description are KEGG's general ones. This genome's genes are matched to them by orthology.
Class: Metabolism > Nucleotide metabolism

De novo pyrimidine biosynthesis, glutamine (+ PRPP) => UMP (module M00051, partly present)
Step 1: L-Glutamine => Carbamoyl phosphate. 2 ATP + L-Glutamine + HCO3- + H2O <=> 2 ADP + Orthophosphate + L-Glutamate + Carbamoyl phosphate (R00575, EC 6.3.5.5). Catalysed by carbamoyl-phosphate synthase large subunit: C0J00_06045; carbamoyl-phosphate synthase small subunit: C0J00_06050.
Step 2: Carbamoyl phosphate => N-Carbamoyl-L-aspartate. Carbamoyl phosphate + L-Aspartate <=> Orthophosphate + N-Carbamoyl-L-aspartate (R01397, EC 2.1.3.2). Catalysed by aspartate carbamoyltransferase catalytic subunit: C0J00_06055.
Step 3: N-Carbamoyl-L-aspartate <=> (S)-Dihydroorotate. (S)-Dihydroorotate + H2O <=> N-Carbamoyl-L-aspartate (R01993, EC 3.5.2.3). Catalysed by dihydroorotase: C0J00_04610.
Step 4: (S)-Dihydroorotate <=> Orotate. (S)-Dihydroorotate + Fumarate <=> Orotate + Succinate (R01867, EC 1.3.98.1). Catalysed by dihydroorotate dehydrogenase (fumarate): C0J00_07435.
Step 5: Orotate + 5-Phospho-alpha-D-ribose 1-diphosphate <=> Orotidine 5'-phosphate. Orotidine 5'-phosphate + Diphosphate <=> Orotate + 5-Phospho-alpha-D-ribose 1-diphosphate (R01870, EC 2.4.2.10). Catalysed by orotate phosphoribosyltransferase: C0J00_04570.
Step 6: Orotidine 5'-phosphate => UMP. Orotidine 5'-phosphate <=> UMP + CO2 (R00965, EC 4.1.1.23). Catalysed by orotidine-5'-phosphate decarboxylase: C0J00_04565.

Pyrimidine deoxyribonucleotide biosynthesis, UDP => dTTP (module M00938, partly present)
Step 1: UDP => dUDP. dUDP + Thioredoxin disulfide + H2O <=> Thioredoxin + UDP (R02018, EC 1.17.4.1). Catalysed by ribonucleoside-diphosphate reductase alpha chain: C0J00_02925; ribonucleoside-diphosphate reductase beta chain: C0J00_02920.
Step 2: dUDP <=> dUTP. Reaction R02331. No gene is listed for this step.
Step 3: dUTP => dUMP. dUTP + H2O <=> dUMP + Diphosphate (R02100, EC 3.6.1.23). Catalysed by dUTP diphosphatase: C0J00_08975.
Step 4: dUMP => dTMP. dUMP + 5,10-Methylenetetrahydrofolate <=> Dihydrofolate + dTMP (R02101, EC 2.1.1.45). Catalysed by thymidylate synthase: C0J00_03805.
Step 5: dTMP => dTDP. ATP + dTMP <=> ADP + dTDP (R02094, EC 2.7.4.9). Catalysed by dTMP kinase: C0J00_02320.
Step 6: dTDP <=> dTTP. Reaction R02093. No gene is listed for this step.

Pyrimidine ribonucleotide biosynthesis, UMP => UDP/UTP,CDP/CTP (module M00052, partly present)
Step 1: UMP <=> UDP. ATP + UMP <=> ADP + UDP (R00158, EC 2.7.4.22). Catalysed by uridylate kinase: C0J00_02550.
Step 2: UDP <=> UTP. Reaction R00156. No gene is listed for this step.
Step 3: UTP => CTP. ATP + UTP + Ammonia <=> ADP + Orthophosphate + CTP (R00571, EC 6.3.4.2). Catalysed by CTP synthase: C0J00_08865. Alternatively: ATP + UTP + L-Glutamine + H2O <=> ADP + Orthophosphate + CTP + L-Glutamate (R00573, EC 6.3.4.2). Catalysed by CTP synthase: C0J00_08865.
Step 4: CTP <=> CDP. Reaction R00570. No gene is listed for this step.

Further reactions
* 3-Oxopropanoate => 3-Hydroxypropanoate. 3-Hydroxypropanoate + NADP+ <=> 3-Oxopropanoate + NADPH + H+ (R09289, EC 1.1.1.-). Catalysed by 3-hydroxy acid dehydrogenase / malonic semialdehyde reductase: C0J00_05455.
* Uracil => UMP. UMP + Diphosphate <=> Uracil + 5-Phospho-alpha-D-ribose 1-diphosphate (R00966, EC 2.4.2.9). Catalysed by uracil phosphoribosyltransferase: C0J00_02270; pyrimidine operon attenuation protein / uracil phosphoribosyltransferase: C0J00_06060.
* UMP => Uridine. UMP + H2O <=> Uridine + Orthophosphate (R00963, EC 3.1.3.-). Catalysed by pyrimidine 5'-nucleotidase: C0J00_05640.
* Uridine => UMP. ATP + Uridine <=> ADP + UMP (R00964, EC 2.7.1.48). Catalysed by uridine kinase: C0J00_02965, C0J00_09625.
* Uridine => UMP. UTP + Uridine <=> UDP + UMP (R00967). Catalysed by uridine kinase: C0J00_02965, C0J00_09625.
* Uridine => UMP. GTP + Uridine <=> GDP + UMP (R00968, EC 2.7.1.48). Catalysed by uridine kinase: C0J00_02965, C0J00_09625.
* Uridine => UMP. ITP + Uridine <=> IDP + UMP (R00970). Catalysed by uridine kinase: C0J00_02965, C0J00_09625.
* Uridine <=> Uracil. Uridine + Orthophosphate <=> Uracil + alpha-D-Ribose 1-phosphate (R01876, EC 2.4.2.3). Catalysed by uridine phosphorylase: udp (C0J00_09720).
* Uridine => UMP. dGTP + Uridine <=> dGDP + UMP (R01880). Catalysed by uridine kinase: C0J00_02965, C0J00_09625.
* Uridine => UMP. dTTP + Uridine <=> dTDP + UMP (R02097). Catalysed by uridine kinase: C0J00_02965, C0J00_09625.
* Uridine => UMP. dCTP + Uridine <=> dCDP + UMP (R02327). Catalysed by uridine kinase: C0J00_02965, C0J00_09625.
* Uridine => UMP. dUTP + Uridine <=> dUDP + UMP (R02332). Catalysed by uridine kinase: C0J00_02965, C0J00_09625.
* dUMP => dUDP. ATP + dUMP <=> ADP + dUDP (R02098, EC 2.7.4.9). Catalysed by dTMP kinase: C0J00_02320.
* dUMP => Deoxyuridine. dUMP + H2O <=> Deoxyuridine + Orthophosphate (R02102, EC 3.1.3.-). Catalysed by pyrimidine 5'-nucleotidase: C0J00_05640.
* Deoxyuridine => dUMP. ATP + Deoxyuridine <=> ADP + dUMP (R02099, EC 2.7.1.21). Catalysed by thymidine kinase: C0J00_05240.
* Deoxyuridine <=> Uracil. Deoxyuridine + Orthophosphate <=> Uracil + 2-Deoxy-D-ribose 1-phosphate (R02484, EC 2.4.2.3). Catalysed by uridine phosphorylase: udp.
* dTMP => Thymidine. dTMP + H2O <=> Thymidine + Orthophosphate (R01569, EC 3.1.3.-). Catalysed by pyrimidine 5'-nucleotidase: C0J00_05640.
* Thymidine => dTMP. ATP + Thymidine <=> ADP + dTMP (R01567, EC 2.7.1.21). Catalysed by thymidine kinase: C0J00_05240.
* UTP => dUTP. UTP + Formate <=> dUTP + CO2 + H2O (R11635, EC 1.1.98.6). Catalysed by ribonucleoside-triphosphate reductase (formate): C0J00_00155.
* Cytidine => CMP. ATP + Cytidine <=> ADP + CMP (R00513, EC 2.7.1.48). Catalysed by uridine kinase: C0J00_02965, C0J00_09625.
* CMP => Cytidine. CMP + H2O <=> Cytidine + Orthophosphate (R00511, EC 3.1.3.-). Catalysed by pyrimidine 5'-nucleotidase: C0J00_05640.
* Cytidine => CMP. UTP + Cytidine <=> UDP + CMP (R00516). Catalysed by uridine kinase: C0J00_02965, C0J00_09625.
* CMP <=> CDP. ATP + CMP <=> ADP + CDP (R00512, EC 2.7.4.25). Catalysed by CMP/dCMP kinase: C0J00_03150.
* CDP => dCDP. dCDP + Thioredoxin disulfide + H2O <=> Thioredoxin + CDP (R02024, EC 1.17.4.1). Catalysed by ribonucleoside-diphosphate reductase alpha chain: C0J00_02925; ribonucleoside-diphosphate reductase beta chain: C0J00_02920.
* dCMP => dUMP. dCMP + H2O <=> dUMP + Ammonia (R01663, EC 3.5.4.12). Catalysed by dCMP deaminase: C0J00_08650.
* dCMP => Deoxycytidine. dCMP + H2O <=> Deoxycytidine + Orthophosphate (R01664, EC 3.1.3.-). Catalysed by pyrimidine 5'-nucleotidase: C0J00_05640.
* dCMP <=> dCDP. ATP + dCMP <=> ADP + dCDP (R01665, EC 2.7.4.25). Catalysed by CMP/dCMP kinase: C0J00_03150.
* Deoxycytidine => Deoxyuridine. Deoxycytidine + H2O <=> Deoxyuridine + Ammonia (R02485, EC 3.5.4.5). Catalysed by cytidine deaminase: C0J00_05285.
* Cytidine => CMP. GTP + Cytidine <=> GDP + CMP (R00517, EC 2.7.1.48). Catalysed by uridine kinase: C0J00_02965, C0J00_09625.
* Cytidine => CMP. dATP + Cytidine <=> dADP + CMP (R01548). Catalysed by uridine kinase: C0J00_02965, C0J00_09625.
* Cytidine => Uridine. Cytidine + H2O <=> Uridine + Ammonia (R01878, EC 3.5.4.5). Catalysed by cytidine deaminase: C0J00_05285.
* Cytidine => CMP. dGTP + Cytidine <=> dGDP + CMP (R02091). Catalysed by uridine kinase: C0J00_02965, C0J00_09625.
* Cytidine => CMP. dCTP + Cytidine <=> dCDP + CMP (R02371). Catalysed by uridine kinase: C0J00_02965, C0J00_09625.
* Cytidine => CMP. dUTP + Cytidine <=> dUDP + CMP (R02372). Catalysed by uridine kinase: C0J00_02965, C0J00_09625.
* CTP => dCTP. CTP + Formate <=> dCTP + CO2 + H2O (R11636, EC 1.1.98.6). Catalysed by ribonucleoside-triphosphate reductase (formate): C0J00_00155.
* 2',3'-Cyclic UMP => 3'-UMP. 2',3'-Cyclic UMP + H2O <=> 3'-UMP (R03538, EC 3.1.4.16). Catalysed by 2',3'-cyclic-nucleotide 2'-phosphodiesterase / 3'-nucleotidase: C0J00_09775.
* 3'-UMP => Uridine. 3'-UMP + H2O <=> Uridine + Orthophosphate (R01877, EC 3.1.3.6). Catalysed by 2',3'-cyclic-nucleotide 2'-phosphodiesterase / 3'-nucleotidase: C0J00_09775.
* 2',3'-Cyclic CMP => 3'-CMP. 2',3'-Cyclic CMP + H2O <=> 3'-CMP (R03929, EC 3.1.4.16). Catalysed by 2',3'-cyclic-nucleotide 2'-phosphodiesterase / 3'-nucleotidase: C0J00_09775.
* 3'-CMP => Cytidine. 3'-CMP + H2O <=> Cytidine + Orthophosphate (R02370, EC 3.1.3.6). Catalysed by 2',3'-cyclic-nucleotide 2'-phosphodiesterase / 3'-nucleotidase: C0J00_09775.

Other genes on the map
* C0J00_08215: bifunctional metallophosphatase/5'-nucleotidase
